AGORA2 Blautia producta ERR171261: Glyoxylate and dicarboxylate metabolism
Organism: Blautia producta ERR171261
10 reactions and 14 genes.

1. hydroxypyruvate isomerase (HPYRI), EC 5.3.1.22
   3-hydroxypyruvate <-> 2-Hydroxy-3-oxopropanoate  (cytosol)
   Genes: ERR171261.contigs.RAST.CDS.834 or ERR171261.contigs.RAST.CDS.4070
   MetaNetX MNXR3014

2. tartronate semialdehyde reductase irreversible (TRSAR)
   2-Hydroxy-3-oxopropanoate + H+ + NADH -> D-glycerate + NAD+  (cytosol)
   Genes: ERR171261.contigs.RAST.CDS.2314

3. tartronate semialdehyde reductase, NADP (TRSARry), EC 1.1.1.60
   2-Hydroxy-3-oxopropanoate + H+ + NADPH <-> D-glycerate + NADP+  (cytosol)
   Genes: ERR171261.contigs.RAST.CDS.2314
   MetaNetX MNXR6034

4. Phosphoglycolate Phosphatase (PGLYCP), EC 3.1.3.18
   2-phosphonatoglycolate(3-) + H2O -> glycolate + phosphate  (cytosol)
   Genes: ERR171261.contigs.RAST.CDS.3016 or ERR171261.contigs.RAST.CDS.4325 or ERR171261.contigs.RAST.CDS.1561
   MetaNetX MNXR4193

5. Glycolate oxidase (GLYCTO1), EC 1.1.3.15
   glycolate + O2 -> glyoxylate + Hydrogen peroxide  (cytosol)
   Genes: ERR171261.contigs.RAST.CDS.2003 and unknown gene
   Rhea 25314; KEGG R00475; MetaNetX MNXR100338

6. Glyoxylate Oxidase (GLXO1)
   glyoxylate + H2O + NAD+ -> 2 H+ + NADH + oxalate(2-)  (cytosol)
   Genes: ERR171261.contigs.RAST.CDS.4329
   MetaNetX MNXR100304

7. Glycolate oxidase (GLYCTO2), EC 1.1.3.15
   glycolate + Ubiquinone-8 -> glyoxylate + Ubiquinol-8  (cytosol)
   Genes: unknown genes and ERR171261.contigs.RAST.CDS.2003
   MetaNetX MNXR55600

8. Glycolate oxidase (GLYCTO3), EC 1.1.3.15
   glycolate + Menaquinone 8 -> glyoxylate + Menaquinol 8  (cytosol)
   Genes: unknown genes and ERR171261.contigs.RAST.CDS.2003
   MetaNetX MNXR69173

9. Glycolate oxidase (GLYCTO4), EC 1.1.3.15
   2-Demethylmenaquinone 8 + glycolate -> 2-Demethylmenaquinol 8 + glyoxylate  (cytosol)
   Genes: unknown gene and ERR171261.contigs.RAST.CDS.2003 and unknown gene
   MetaNetX MNXR69174

10. L(+)-tartrate dehydratase (TARTD), EC 4.2.1.32
   L-tartrate -> H2O + Oxaloacetate  (cytosol)
   Genes: (ERR171261.contigs.RAST.CDS.3203 or ERR171261.contigs.RAST.CDS.3794 or ERR171261.contigs.RAST.CDS.4239) or (ERR171261.contigs.RAST.CDS.3795 or ERR171261.contigs.RAST.CDS.3204 or ERR171261.contigs.RAST.CDS.4238)
   MetaNetX MNXR8544